Fructose and mannose metabolism - Rufibacter radiotolerans
KEGG pathway ruf00051
Organism: Rufibacter radiotolerans (Prokaryotes > Bacteria > Bacteroidota > Rufibacter)
The steps and any description are KEGG's general ones. This genome's genes are matched to them by orthology.
Only part of this genome's gene assignments is listed here.
Class: Metabolism > Carbohydrate metabolism

[GDP-Man biosynthesis, Fru-6P => GDP-Man (module M01000, complete in this genome)]
1) D-Fructose 6-phosphate <=> D-Mannose 6-phosphate. D-Mannose 6-phosphate <=> D-Fructose 6-phosphate (R00772, EC 5.3.1.8). Catalysed by mannose-6-phosphate isomerase: TH63_10105.
2) D-Mannose 6-phosphate <=> D-Mannose 1-phosphate (R01818, EC 5.4.2.8). Catalysed by phosphomannomutase: TH63_16355.
3) D-Mannose 1-phosphate => GDP-mannose. GTP + D-Mannose 1-phosphate <=> Diphosphate + GDP-mannose (R00885, EC 2.7.7.13). Catalysed by mannose-1-phosphate guanylyltransferase: TH63_02495.

[Further reactions]
* D-Fructose 6-phosphate => D-Fructose 1,6-bisphosphate. ATP + D-Fructose 6-phosphate <=> ADP + D-Fructose 1,6-bisphosphate (R00756, EC 2.7.1.11). Catalysed by 6-phosphofructokinase 1: TH63_09850; 6-phosphofructokinase 2: TH63_18700.
* D-Fructose 1,6-bisphosphate => D-Fructose 6-phosphate. D-Fructose 1,6-bisphosphate + H2O <=> D-Fructose 6-phosphate + Orthophosphate (R00762, EC 3.1.3.11). Catalysed by fructose-1,6-bisphosphatase I: TH63_04645, TH63_12605.
* D-Fructose 1,6-bisphosphate <=> D-Glyceraldehyde 3-phosphate. D-Fructose 1,6-bisphosphate <=> Glycerone phosphate + D-Glyceraldehyde 3-phosphate (R01068, EC 4.1.2.13). Catalysed by fructose-bisphosphate aldolase, class II: TH63_18290; fructose-bisphosphate aldolase, class I: TH63_15450.
* D-Glyceraldehyde 3-phosphate <=> Glycerone phosphate (R01015, EC 5.3.1.1). Catalysed by triosephosphate isomerase (TIM): TH63_19560.
* D-Fructose 1-phosphate <=> Glycerone phosphate + D-Glyceraldehyde (R02568, EC 4.1.2.13). Catalysed by fructose-bisphosphate aldolase, class II: TH63_18290; fructose-bisphosphate aldolase, class I: TH63_15450.
* 1,4-beta-D-Mannan => D-Mannose. 1,4-beta-D-Mannan + (n-1) H2O <=> n D-Mannose (R01332, EC 3.2.1.78). Catalysed by mannan endo-1,4-beta-mannosidase: TH63_14890; mannan endo-1,4-beta-mannosidase: TH63_14930.
* L-Rhamnose <=> L-Rhamnulose (R02437, EC 5.3.1.14). Catalysed by L-rhamnose isomerase / sugar isomerase: TH63_10705.
* alpha-D-Glucose <=> D-Fructose (R00878, EC 5.3.1.5). Catalysed by xylose isomerase: TH63_05325.
* D-Allose 6-phosphate <=> D-Allulose 6-phosphate (R09030, EC 5.3.1.6). Catalysed by ribose 5-phosphate isomerase B: TH63_17960.

[Modules complete in this genome]
* GDP-Man biosynthesis, Fru-6P => GDP-Man (M01000)
